Anaplerotic Reactions in Pediococcus stilesii DSM 18001
Subsystem of EMBL GEMs Pediococcus stilesii DSM 18001, a genome-scale metabolic model of Pediococcus stilesii DSM 18001. It holds 3 reactions and 3 genes.
The model file names no subsystems; reactions are grouped by the subsystem or pathway that their identifiers have in BiGG, VMH, KEGG or MetaCyc, so a group may be only a fragment of its pathway.

1. Malic enzyme (NAD) (ME1), EC 1.1.1.39
   L-Malate + NAD+ → CO2 + NADH + Pyruvate  (cytosol)
   Genes: WP_057803229.1

2. Inorganic diphosphatase (PPA), EC 3.6.1.1
   H2O + Diphosphate → H+ + 2 Phosphate  (cytosol)
   Genes: WP_057801135.1 or WP_057803457.1

3. Inorganic triphosphatase (PPA2), EC 3.6.1.25
   H2O + Inorganic triphosphate → H+ + Phosphate + Diphosphate  (cytosol)
   Genes: WP_057803457.1

Genes: WP_057803229.1, WP_057801135.1, WP_057803457.1